One subsystem of EMBL GEMs Mucilaginibacter pineti 47C3B, a genome-scale metabolic model of Mucilaginibacter pineti 47C3B: 11 reactions and 7 genes.
The model file names no subsystems; reactions are grouped by the subsystem or pathway that their identifiers have in BiGG, VMH, KEGG or MetaCyc, so a group may be only a fragment of its pathway.

reaction | equation | compartment | EC | gene rule | PMID
Agmatine deaminase | Agmatine + H2O => H+ + Ammonium + N-Carbamoylputrescine | cytosol | 3.5.3.12 | WP_091153731.1 | -
N-carbamoylputrescine amidohydrolase | 2 H+ + 2 H2O + N-Carbamoylputrescine => Bicarbonate + Ammonium + Putrescine | cytosol | - | WP_091153726.1 | -
Allantoinase | Allantoin + H2O => Allantoate + H+ | cytosol | 3.5.2.5 | WP_091149408.1 | -
GLYCL 2 | CO2 + 5,10-Methylenetetrahydrofolate + Nicotinamide adenine dinucleotide - reduced + Ammonium => Glycine + Nicotinamide adenine dinucleotide + 5,6,7,8-Tetrahydrofolate | cytosol | 2.1.2.10 | WP_091151451.1 | -
Carboxylic acid dissociation | CO2 + H2O <=> Carbonic acid | cytosol | - | WP_091149773.1 | -
Nitrate reductase (Ubiquinol-8) | Ubiquinol-8 [cytosol] + Nitrate [periplasm] => Ubiquinone-8 [cytosol] + H2O [periplasm] + Nitrite [periplasm] | several | - | - | -
Nitrite Reductase (Ubiquinole-8, periplasm) | 3 Ubiquinol-8 [cytosol] + 2 H+ [periplasm] + Nitrite [periplasm] => 3 Ubiquinone-8 [cytosol] + 2 H2O [periplasm] + Ammonium [periplasm] | several | - | - | -
Nitric oxide dioxygenase | Nicotinamide adenine dinucleotide - reduced + 2 Nitric oxide + 2 O2 => H+ + Nicotinamide adenine dinucleotide + 2 Nitrate | cytosol | 1.14.12.17 | WP_091157506.1 | -
Ferredoxin-nitrate reductase | 2 H+ + Nitrate + 2 Reduced ferredoxin => H2O + Nitrite + 2 Oxidized ferredoxin | cytosol | 1.7.7.2 | WP_091149860.1 | -
Nitric oxide dioxygenase | Nicotinamide adenine dinucleotide phosphate - reduced + 2 Nitric oxide + 2 O2 => H+ + Nicotinamide adenine dinucleotide phosphate + 2 Nitrate | cytosol | 1.14.12.17 | WP_091157506.1 | -
Ureidoglycolate hydrolase | 2 H+ + H2O + (-)-Ureidoglycolate => CO2 + Glyoxylate + 2 Ammonium | cytosol | 3.5.3.19 | - | -

Genes: WP_091153731.1, WP_091149408.1, WP_091153726.1, WP_091151451.1, WP_091149773.1, WP_091149860.1, WP_091157506.1

Subsystem: Nitrogen metabolism